Cholesterol metabolism in Paenibacillus antibioticophila GD11
Subsystem of AGORA2 Paenibacillus antibioticophila GD11, a genome-scale metabolic model of Paenibacillus antibioticophila GD11, version 2.01. It holds 4 reactions and 6 genes.
Reactions are grouped by the subsystem they have in other AGORA2 strains.

- Dimethylallyl diphosphate + Isopentenyl diphosphate => Geranyl diphosphate + Diphosphate in the cytoplasm. Dimethylallyltranstransferase (EC 2.5.1.1), encoded by unknown genes and TX85_RS10705.
- Geranyl diphosphate + Isopentenyl diphosphate => Farnesyl diphosphate + Diphosphate in the cytoplasm. Geranyltranstransferase (EC 2.5.1.10), encoded by TX85_RS10705 and unknown genes.
- Farnesyl diphosphate + Isopentenyl diphosphate => 2-trans,6-trans,10-trans-geranylgeranyl diphosphate(3-) + Diphosphate in the cytoplasm. Farnesyltranstransferase (EC 2.5.1.29), encoded by TX85_RS10190 or TX85_RS14660 or TX85_RS14695 or TX85_RS10215.
- Farnesyl diphosphate + Isopentenyl diphosphate => Diphosphate + trans,trans,cis-Geranylgeranyl diphosphate in the cytoplasm. Farnesyltranstransferase (Trans, Trans, Cis-Geranylgeranyl Diphosphate-Generating) (EC 2.5.1.-), encoded by TX85_RS07050.